Adamts20
Organism: Mus musculus (translated from human by orthology)
Evidence: text mining, prediction, high-throughput screens or automatic expansion of pathway diagrams; not curated as such by hand
Identifier: P59511
Protein name: A disintegrin and metalloproteinase with thrombospondin motifs 20

Text-mined or predicted regulation:
Transcription factors without a cited paper, each regulates transcription of Adamts20: Cebpa, Ctcf, E2f1, Egr1, Foxa1, Gata2, Gata3, Prdm14, Stat1, Tp53 [PAZAR, DoRothEA confidence D]; Hif1a [PAZAR, ReMap, DoRothEA confidence B]; Sox11 [ReMap, DoRothEA confidence D]